L-alanine degradation via dehydrogenase pathway in Aerococcus suis

Class: Amino-acid degradation. Proteins placed by automatic annotation (unreviewed entries).

Sub-pathway: NH(3) and pyruvate from L-alanine
Step 1 of 1: alanine dehydrogenase (EC 1.4.1.1). Genes: SAMN04487984_0989 (A0A1W1YY17)
  L-alanine + NAD(+) + H2O = pyruvate + NH4(+) + NADH + H(+) [RHEA:18405]
